# O-Antigen repeat unit biosynthesis - Thiothrix lacustris
KEGG pathway tlc00542
Organism: Thiothrix lacustris (Prokaryotes > Bacteria > other Gammaproteobacteria > Thiothrix)
Derived from the reference map by orthology, which does not show that the pathway is active here.
Class: Metabolism > Glycan biosynthesis and metabolism

Genes:
* wecA (RCF98_06690): UDP-N-acetylglucosamine--undecaprenyl-phosphate N-acetylglucosaminephosphotransferase [K02851; EC 2.7.8.33, 2.7.8.35]
* wecA (RCF98_12625): UDP-N-acetylglucosamine--undecaprenyl-phosphate N-acetylglucosaminephosphotransferase [K02851; EC 2.7.8.33, 2.7.8.35]
